Organism: Sus scrofa

Receptors in cell-cell communication lists:
1. LOC100513863: listed by ConnectomeDB2025; inferred from the human pair; PMID 23685786, 29997173

Ligand: CD52